A KEGG organism pathway
Organism: Nocardioides euryhalodurans (Prokaryotes > Bacteria > Actinomycetota > Nocardioides)
Genes are placed on KEGG's reference pathway by orthology. The organism may not use every step.

## Genes
- nth (EXE57_10340): endonuclease III [K10773; EC 3.2.2.-, 4.2.99.18]
- EXE57_15140: uracil-DNA glycosylase [K03648; EC 3.2.2.27]
- EXE57_09880: A/G-specific adenine glycosylase [K03575; EC 3.2.2.31]
- EXE57_02695: DNA-3-methyladenine glycosylase [K03652; EC 3.2.2.21]
- EXE57_11260: Fpg/Nei family DNA glycosylase [K10563; EC 3.2.2.23, 4.2.99.18]
- mutM (EXE57_18515): bifunctional DNA-formamidopyrimidine glycosylase/DNA-(apurinic or apyrimidinic site) lyase [K10563; EC 3.2.2.23, 4.2.99.18]
- EXE57_03560: Fpg/Nei family DNA glycosylase [K05522; EC 3.2.2.-, 4.2.99.18]
- EXE57_17760: Fpg/Nei family DNA glycosylase [K05522; EC 3.2.2.-, 4.2.99.18]
- EXE57_18380: DNA-3-methyladenine glycosylase 2 family protein [K13529; EC 3.2.2.21]
- EXE57_09250: DNA-3-methyladenine glycosylase I [K01246; EC 3.2.2.20]
- EXE57_07985: mismatch-specific DNA-glycosylase [K03649; EC 3.2.2.28]
- EXE57_07650: uracil-DNA glycosylase [K21929; EC 3.2.2.27]
- xth (EXE57_16305): exodeoxyribonuclease III [K01142; EC 3.1.11.2]
- EXE57_12055: deoxyribonuclease IV [K01151; EC 3.1.21.2]
- polA (EXE57_00395): DNA polymerase I [K02335; EC 2.7.7.7]
- ligA (EXE57_17985): NAD-dependent DNA ligase LigA [K01972; EC 6.5.1.2]

This pathway is Base excision repair - Nocardioides euryhalodurans.
KEGG pathway noy03410
Class: Genetic Information Processing > Replication and repair
